Organism: Microbulbifer yueqingensis. Proteins placed by automatic annotation (unreviewed entries).

Sub-pathway: (R)-lactate from methylglyoxal
Step 2 of 2: hydroxyacylglutathione hydrolase (EC 3.1.2.6). Genes: gloB (SAMN05216212_1999, A0A1G9AI44)
  an S-(2-hydroxyacyl)glutathione + H2O = a 2-hydroxy carboxylate + glutathione + H(+) [RHEA:21864]

Pathway: methylglyoxal degradation (secondary metabolite metabolism) in Microbulbifer yueqingensis.
